Organism: marine gamma proteobacterium HTCC2143. Proteins placed by automatic annotation (unreviewed entries).

Member: S-methyl-5'-thioinosine phosphorylase (EC 2.4.2.44). Genes: GP2143_07093 (A0YHC5)
  S-methyl-5'-thioinosine + phosphate = 5-(methylsulfanyl)-alpha-D-ribose 1-phosphate + hypoxanthine [RHEA:30643]

Pathway: purine nucleoside salvage (purine metabolism) in marine gamma proteobacterium HTCC2143.
